Phytohormone action > ethylene > perception and signal transduction > EIN3-substrate-adaptor of SCF ubiquitin protein ligase complex (EBF)
Vaccinium macrocarpon, MapMan bin assignment (PLAZA 5.0)

Identifier: 11.5.2.9
Parent bin: Phytohormone action > ethylene > perception and signal transduction

Genes assigned to this bin (3):
- vmacro05179
- vmacro20567
- vmacro11170
